Glycogen biosynthesis in Flavobacterium caseinilyticum

Class: Glycan biosynthesis. Proteins placed by automatic annotation (unreviewed entries).

Member: starch synthase (EC 2.4.1.21). Genes: glgA (E0F89_13880, A0A4R5AQ43)
  [(1->4)-alpha-D-glucosyl](n) + ADP-alpha-D-glucose = [(1->4)-alpha-D-glucosyl](n+1) + ADP + H(+) [RHEA:18189]
Other members. Genes: glgB (E0F89_13870, A0A4R5AT30)
